Circadian rhythm

Organism: Picea abies
Source: Plant Reactome R-PAB-8933811; GO: circadian rhythm (GO:0007623)

Inferred computationally, by protein orthology, from the curated rice pathway; names of forms and residue numbers follow that pathway's proteins.

Steps (the source gives no order; links and order are inferred where one step's product is used by another):

Step 1: conversion of active PHYB into inactive PHYB
MA_10435530g0010 (active) => MA_10435530g0010 (inactive)
Compartment: cytosol
Positive regulators: Far-red light
Where:
  Far-red light = photon
Next: step 3, step 2

Step 2: conversion of inactive PHYB into active PHYB
MA_10435530g0010 (inactive) => MA_10435530g0010 (active)
Compartment: cytosol
Positive regulators: Red light
Negative regulators: Homologues of ELF3
Where:
  Red light = photon
  Homologues of ELF3 = any of MA_477123g0010, MA_10431892g0010
Next: step 3, step 1

Step 3: translocation of PHYB from cytosol to nucleoplasm
MA_10435530g0010 [cytosol] => MA_10435530g0010 [nucleoplasm]

Step 4: Expression of PRR1/TOC1
Outputs: MA_71728g0010
Compartment: nucleoplasm
Positive regulators: MA_19575g0010
Next: step 7

Step 5: Formation of FKF1:GI complex under blue light
MA_70291g0010 + MA_19575g0010 => FKF1:GI
Compartment: nucleoplasm
Catalysed by: MA_70291g0010, blue light photoreceptor activity
Where:
  FKF1:GI = complex of MA_70291g0010, MA_19575g0010
Next: step 7

Step 6: Stabilization of ZTL
MA_70291g0010 + MA_19575g0010 => FKF1:GI
Compartment: nucleoplasm
Catalysed by: MA_70291g0010, blue light photoreceptor activity
Next: step 7

Step 7: ubiquitin mediated degradation of TOC1
Inputs: MA_71728g0010
Compartment: nucleoplasm
Negative regulators: FKF1:GI

Step 8: Expression of ELF3
Outputs: Homologues of ELF3
Compartment: nucleoplasm

Step 9: Expression of PRR37/73
Outputs: 2 Homologues of PRR73
Compartment: nucleoplasm
Where:
  Homologues of PRR73 = any of MA_124244g0020, MA_10437131g0020, MA_10316458g0010

Step 10: ubiquitin mediated degradation of GI protein
Inputs: MA_19575g0010
Compartment: nucleoplasm
Negative regulators: COP1:ELF3
Where:
  COP1:ELF3 = complex of Ghost homologue of COP1, Homologues of ELF3

Participating genes (9): MA_10316458g0010, MA_10431892g0010, MA_10435530g0010, MA_10437131g0020, MA_124244g0020, MA_19575g0010, MA_477123g0010, MA_70291g0010, MA_71728g0010